Phospholipid biosynthesis in Frateuria aurantia DSM 6220

Genome GCF_000242255.2 (Gammaproteobacteria); 7 of 8 orthologous groups present.

- PlsB, Glycerol-3-phosphate O-acyltransferase (COG2937; EC 2.3.1.15): FRAAU_RS15975 (WP_052317943.1, 844 aa)
  sn-glycerol 3-phosphate + an acyl-CoA = a 1-acyl-sn-glycero-3-phosphate + CoA
- PlsC, 1-acyl-sn-glycerol-3-phosphate acyltransferase (COG0204; EC 2.3.1.51): FRAAU_RS00125 (WP_014401544.1, 261 aa), FRAAU_RS09995 (WP_014403409.1, 300 aa)
  a 1-acyl-sn-glycero-3-phosphate + an acyl-CoA = a 1,2-diacyl-sn-glycero-3-phosphate + CoA
- CdsA, CDP-diglyceride synthetase (COG0575; EC 2.7.7.41): FRAAU_RS03540 (WP_014402197.1, 272 aa)
  a 1,2-diacyl-sn-glycero-3-phosphate + CTP + H(+) = a CDP-1,2-diacyl-sn-glycerol + diphosphate
- Cls, Phosphatidylserine/phosphatidylglycerophosphate/cardiolipin synthase (COG1502; EC 2.7.8.8): FRAAU_RS00705 (WP_014401646.1, 410 aa), FRAAU_RS08475 (WP_014403129.1, 464 aa), FRAAU_RS09570 (WP_014403328.1, 1169 aa), FRAAU_RS13150 (WP_014404003.1, 473 aa), FRAAU_RS16065 (WP_245546493.1, 633 aa)
  a CDP-1,2-diacyl-sn-glycerol + L-serine = a 1,2-diacyl-sn-glycero-3-phospho-L-serine + CMP + H(+)
- Psd, Phosphatidylserine decarboxylase (COG0688; EC 4.1.1.65): FRAAU_RS08920 (WP_014403213.1, 282 aa)
  a 1,2-diacyl-sn-glycero-3-phospho-L-serine + H(+) = a 1,2-diacyl-sn-glycero-3-phosphoethanolamine + CO2
- PgsA, Phosphatidylglycerophosphate synthase (COG0558; EC 2.7.8.5): FRAAU_RS06000 (WP_014402671.1, 205 aa)
  a CDP-1,2-diacyl-sn-glycerol + sn-glycerol 3-phosphate = a 1,2-diacyl-sn-glycero-3-phospho-(1'-sn-glycero-3'-phosphate) + CMP + H(+)
- PgpA, Phosphatidylglycerophosphatase A (COG1267; EC 3.1.3.27): FRAAU_RS02250 (WP_014401950.1, 170 aa)
  a 1,2-diacyl-sn-glycero-3-phospho-(1'-sn-glycero-3'-phosphate) + H2O = a 1,2-diacyl-sn-glycero-3-phospho-(1'-sn-glycerol) + phosphate
Not found in this genome: PgpB (COG0671)
